Target: Ccdc68
Organism: Rattus norvegicus (translated from human by orthology)
Identifier: A0A8I5Y0E9

Regulation collected from pathway and interaction resources:
A0A0G2JSI8 regulates transcription of Ccdc68 [HTRIdb; PMID 20610535]
Binding partners, no direction known: Cep170 [HINT, IntAct; PMID 28422092, 33961781]; Tfip11 [HuRI, IntAct; PMID 25416956, 31515488, 32296183]